Organism: Pseudonocardia sediminis. Proteins placed by automatic annotation (unreviewed entries).

Sub-pathway: 2-hydroxy-3-oxobutyl phosphate from D-ribulose 5-phosphate
Step 1 of 1: 3,4-dihydroxy-2-butanone-4-phosphate synthase (EC 4.1.99.12); GTP cyclohydrolase II (EC 3.5.4.25). Genes: ribBA (EV383_3101, A0A4Q7UYY8), ribBA (EV383_4247, A0A4Q7V408)
  D-ribulose 5-phosphate = (2S)-2-hydroxy-3-oxobutyl phosphate + formate + H(+) [RHEA:18457]
  GTP + 4 H2O = 2,5-diamino-6-hydroxy-4-(5-phosphoribosylamino)-pyrimidine + formate + 2 phosphate + 3 H(+) [RHEA:23704]

Sub-pathway: 5-amino-6-(D-ribitylamino)uracil from GTP
Step 2 of 4: diaminohydroxyphosphoribosylaminopyrimidine deaminase (EC 3.5.4.26); 5-amino-6-(5-phosphoribosylamino)uracil reductase (EC 1.1.1.193). Genes: EV383_3099 (A0A4Q7V0Z8)
  2,5-diamino-6-hydroxy-4-(5-phosphoribosylamino)-pyrimidine + H2O + H(+) = 5-amino-6-(5-phospho-D-ribosylamino)uracil + NH4(+) [RHEA:21868]
  5-amino-6-(5-phospho-D-ribitylamino)uracil + NADP(+) = 5-amino-6-(5-phospho-D-ribosylamino)uracil + NADPH + H(+) [RHEA:17845]

Sub-pathway: riboflavin from 2-hydroxy-3-oxobutyl phosphate and 5-amino-6-(D-ribitylamino)uracil
Step 1 of 2: 6,7-dimethyl-8-ribityllumazine synthase (EC 2.5.1.78). Genes: ribH (EV383_3102, A0A4Q7UW92)
  (2S)-2-hydroxy-3-oxobutyl phosphate + 5-amino-6-(D-ribitylamino)uracil = 6,7-dimethyl-8-(1-D-ribityl)lumazine + phosphate + 2 H2O + H(+) [RHEA:26152]

Pathway: riboflavin biosynthesis (cofactor biosynthesis) in Pseudonocardia sediminis.
